Glycerophospholipid metabolism in Enterococcus gallinarum

Class: Membrane lipid metabolism. Proteins placed by automatic annotation (unreviewed entries).

Member: glycerol-3-phosphate dehydrogenase [NAD(P)(+)] (EC 1.1.1.94); glycerol-3-phosphate dehydrogenase (NAD(+)) (EC 1.1.1.8). Genes: gpsA (NCTC12360_00241, A0A1L8TTQ5)
  sn-glycerol 3-phosphate + NAD(+) = dihydroxyacetone phosphate + NADH + H(+) [RHEA:11092]
  sn-glycerol 3-phosphate + NADP(+) = dihydroxyacetone phosphate + NADPH + H(+) [RHEA:11096]
